Organism: Pseudoramibacter porci. Proteins placed by automatic annotation (unreviewed entries).

Sub-pathway: D-glyceraldehyde 3-phosphate and beta-D-fructose 6-phosphate from D-ribose 5-phosphate and D-xylulose 5-phosphate (non-oxidative stage)
Step 2 of 3: transaldolase (EC 2.2.1.2). Genes: fsa (FYJ52_00105, A0A7X2NDZ5)
  D-sedoheptulose 7-phosphate + D-glyceraldehyde 3-phosphate = D-erythrose 4-phosphate + beta-D-fructose 6-phosphate [RHEA:17053]

Pathway: pentose phosphate pathway (carbohydrate degradation) in Pseudoramibacter porci.
